Pyruvate fermentation to lactate in Gossypium tomentosum

Class: Fermentation. Proteins placed by automatic annotation (unreviewed entries).

Sub-pathway: (S)-lactate from pyruvate
Step 1 of 1: L-lactate dehydrogenase (EC 1.1.1.27). Genes: ES332_D12G261300v1 (A0A5D2IFD3), ES332_D08G216100v1 (A0A5D2JWX4), ES332_D03G198900v1 (A0A5D2LPS8), ES332_A12G251400v1 (A0A5D2N1Q4), ES332_A08G200900v1 (A0A5D2PI14), ES332_A03G016200v1 (A0A5D2R272)
  (S)-lactate + NAD(+) = pyruvate + NADH + H(+) [RHEA:23444]
